TRNA-queuosine biosynthesis in Methylocaldum marinum

Class: tRNA modification. Proteins placed by automatic annotation (unreviewed entries).

Member: preQ1 synthase (EC 1.7.1.13). Genes: queF (sS8_2607, A0A250KSB9)
  7-aminomethyl-7-carbaguanine + 2 NADP(+) = 7-cyano-7-carbaguanine + 2 NADPH + 3 H(+) [RHEA:13409]
Member: tRNA-guanosine(34) preQ1 transglycosylase (EC 2.4.2.29). Genes: tgt (sS8_1779, A0A250KQC5)
  7-aminomethyl-7-carbaguanine + guanosine(34) in tRNA = 7-aminomethyl-7-carbaguanosine(34) in tRNA + guanine [RHEA:24104]
Member: S-adenosylmethionine:tRNA ribosyltransferase-isomerase (EC 2.4.99.17). Genes: queA (sS8_5330, A0A250L3A9)
  7-aminomethyl-7-carbaguanosine(34) in tRNA + S-adenosyl-L-methionine = epoxyqueuosine(34) in tRNA + adenine + L-methionine + 2 H(+) [RHEA:32155]
Member: epoxyqueuosine reductase (EC 1.17.99.6). Genes: queG (sS8_0296, A0A286P3P2)
  epoxyqueuosine(34) in tRNA + AH2 = queuosine(34) in tRNA + A + H2O [RHEA:32159]
